L-leucine biosynthesis in Oryza barthii

Class: Amino-acid biosynthesis. Proteins placed by automatic annotation (unreviewed entries).

Sub-pathway: L-leucine from 3-methyl-2-oxobutanoate
Step 1 of 4: 2-isopropylmalate synthase (EC 2.3.3.13). Genes: OBART11G02600 (A0A0D3HI22), OBART12G02310 (A0A0D3HR84)
  3-methyl-2-oxobutanoate + acetyl-CoA + H2O = (2S)-2-isopropylmalate + CoA + H(+) [RHEA:21524]
Step 3 of 4: 3-isopropylmalate dehydrogenase (EC 1.1.1.85). Genes: OBART03G28090 (A0A0D3FLZ3)
  (2R,3S)-3-isopropylmalate + NAD(+) = 4-methyl-2-oxopentanoate + CO2 + NADH [RHEA:32271]

Not placed at a step:
Other members. Genes: OBART02G01970 (A0A0D3F030)
